# Methane metabolism - Jejuibacter calystegiae
KEGG pathway izh00680
Organism: Jejuibacter calystegiae (Prokaryotes > Bacteria > Enterobacteria > Jejuibacter)
Derived from the reference map by orthology, which does not show that the pathway is active here.
Class: Metabolism > Energy metabolism

Serine biosynthesis, glycerate-3P => serine (module M00020, complete in this genome)
Step 1: 3-Phospho-D-glycerate => 3-Phosphonooxypyruvate. 3-Phospho-D-glycerate + NAD+ <=> 3-Phosphonooxypyruvate + NADH + H+ (R01513, EC 1.1.1.95). Catalysed by D-3-phosphoglycerate dehydrogenase / 2-oxoglutarate reductase: serA (FEM41_00860), FEM41_11780, FEM41_15045, FEM41_17415.
Step 2: 3-Phosphonooxypyruvate => O-Phospho-L-serine. O-Phospho-L-serine + 2-Oxoglutarate <=> 3-Phosphonooxypyruvate + L-Glutamate (R04173, EC 2.6.1.52). Catalysed by phosphoserine aminotransferase: serC (FEM41_14365).
Step 3: O-Phospho-L-serine => L-Serine. O-Phospho-L-serine + H2O <=> L-Serine + Orthophosphate (R00582, EC 3.1.3.3). Catalysed by phosphoserine phosphatase: FEM41_09070.

Formaldehyde assimilation, serine pathway (module M00346, partly present)
Step 1: Glycine => L-Serine. 5,10-Methylenetetrahydrofolate + Glycine + H2O <=> Tetrahydrofolate + L-Serine (R00945, EC 2.1.2.1). Catalysed by glycine hydroxymethyltransferase: FEM41_18015, FEM41_23575.
Step 2: L-Serine => Hydroxypyruvate. Reaction R00588. No gene is listed for this step.
Step 3: Hydroxypyruvate => D-Glycerate. D-Glycerate + NAD+ <=> Hydroxypyruvate + NADH + H+ (R01388, EC 1.1.1.29). Catalysed by glycerate dehydrogenase: FEM41_02475.
Step 4: D-Glycerate => 2-Phospho-D-glycerate. Reaction R08572. No gene is listed for this step.
Step 5: 2-Phospho-D-glycerate <=> Phosphoenolpyruvate. 2-Phospho-D-glycerate <=> Phosphoenolpyruvate + H2O (R00658, EC 4.2.1.11). Catalysed by enolase 1/2/3: FEM41_00250.
Step 6: Phosphoenolpyruvate => Oxaloacetate. Orthophosphate + Oxaloacetate <=> H2O + Phosphoenolpyruvate + CO2 (R00345, EC 4.1.1.31). Catalysed by phosphoenolpyruvate carboxylase: FEM41_06390.
Step 7: Oxaloacetate => (S)-Malate. (S)-Malate + NAD+ <=> Oxaloacetate + NADH + H+ (R00342, EC 1.1.1.37). Catalysed by malate dehydrogenase: mdh (FEM41_02990).
Step 8: (S)-Malate => L-Malyl-CoA. Reaction R01256. No gene is listed for this step.
Step 9: L-Malyl-CoA => Glyoxylate. Reaction R00473. No gene is listed for this step.
Step 10: Glyoxylate => Glycine. Reaction R00588. No gene is listed for this step.

Formaldehyde assimilation, xylulose monophosphate pathway (module M00344, partly present)
Step 1: Formaldehyde => Glycerone. Reaction R01440. No gene is listed for this step.
Step 2: Glycerone => Glycerone phosphate. Reaction R01011. No gene is listed for this step.
Step 3: Glycerone phosphate <=> D-Fructose 1,6-bisphosphate. D-Fructose 1,6-bisphosphate <=> Glycerone phosphate + D-Glyceraldehyde 3-phosphate (R01068, EC 4.1.2.13). Catalysed by fructose-bisphosphate aldolase, class II: fbaA (FEM41_00890), FEM41_12880; fructose-bisphosphate aldolase, class I: FEM41_00075, fbaB (FEM41_21725).
Step 4: D-Fructose 1,6-bisphosphate => D-Fructose 6-phosphate. D-Fructose 1,6-bisphosphate + H2O <=> D-Fructose 6-phosphate + Orthophosphate (R00762, EC 3.1.3.11). Catalysed by fructose-1,6-bisphosphatase II: glpX (FEM41_06260); fructose-1,6-bisphosphatase I: FEM41_08110.

Further reactions
Acetate <=> Acetyl phosphate. ATP + Acetate <=> ADP + Acetyl phosphate (R00315, EC 2.7.2.1). Catalysed by acetate kinase: FEM41_22385.
Acetyl phosphate <=> Acetyl-CoA. Acetyl-CoA + Orthophosphate <=> CoA + Acetyl phosphate (R00230, EC 2.3.1.8). Catalysed by phosphate acetyltransferase: FEM41_22390.
Acetate <=> Acetyl-CoA. ATP + Acetate + CoA <=> AMP + Diphosphate + Acetyl-CoA (R00235, EC 6.2.1.1). Catalysed by acetyl-CoA synthetase: acs (FEM41_07400).
(2R)-3-Sulfolactate => 3-Sulfopyruvate. (2R)-3-Sulfolactate + NAD+ <=> 3-Sulfopyruvate + NADH + H+ (R07136, EC 1.1.1.37). Catalysed by malate dehydrogenase: mdh.
D-Fructose 6-phosphate => D-Fructose 1,6-bisphosphate. ATP + D-Fructose 6-phosphate <=> ADP + D-Fructose 1,6-bisphosphate (R00756, EC 2.7.1.11). Catalysed by 6-phosphofructokinase 1: pfkA (FEM41_06200).
L-Serine => 5,10-Methylenetetrahydromethanopterin. L-Serine + 5,6,7,8-Tetrahydromethanopterin <=> 5,10-Methylenetetrahydromethanopterin + Glycine + H2O (R09099, EC 2.1.2.1). Catalysed by glycine hydroxymethyltransferase: FEM41_18015, FEM41_23575.
2-Phospho-D-glycerate <=> 3-Phospho-D-glycerate (R01518, EC 5.4.2.11, 5.4.2.12). Catalysed by 2,3-bisphosphoglycerate-dependent phosphoglycerate mutase: gpmA (FEM41_13635); 2,3-bisphosphoglycerate-independent phosphoglycerate mutase: gpmM (FEM41_06145); 2,3-bisphosphoglycerate-dependent phosphoglycerate mutase: gpmB (FEM41_09125).
Formate => CO2. Formate + NAD+ <=> H+ + CO2 + NADH (R00519, EC 1.17.1.9). Catalysed by formate dehydrogenase major subunit: fdnG (FEM41_04680); formate dehydrogenase iron-sulfur subunit: fdxH (FEM41_04685); formate dehydrogenase subunit gamma: fdoI (FEM41_04690).
CO2 => Formate. CO2 + Hydrogen <=> Formate (R12754, EC 1.17.98.5). Catalysed by formate dehydrogenase (hydrogenase) / hydrogen-dependent carbon dioxide reductase: FEM41_07410, FEM41_12400, FEM41_12415.
Pyruvate => Phosphoenolpyruvate. ATP + Pyruvate + H2O <=> AMP + Phosphoenolpyruvate + Orthophosphate (R00199, EC 2.7.9.2). Catalysed by pyruvate, water dikinase: ppsA (FEM41_16225).
Formaldehyde => Formate. Formaldehyde + NAD+ + H2O <=> Formate + NADH + H+ (R00604, EC 1.2.1.46). Catalysed by glutathione-independent formaldehyde dehydrogenase: fdhA (FEM41_17365).
S-(Hydroxymethyl)glutathione => S-Formylglutathione. S-(Hydroxymethyl)glutathione + NAD+ <=> S-Formylglutathione + NADH + H+ (R06983, EC 1.1.1.284). Catalysed by S-(hydroxymethyl)glutathione dehydrogenase / alcohol dehydrogenase: FEM41_18390.
S-Formylglutathione => Formate. S-Formylglutathione + H2O <=> Formate + Glutathione (R00527, EC 3.1.2.12). Catalysed by S-formylglutathione hydrolase: fghA (FEM41_21905).
Trimethylamine N-oxide => Trimethylamine. Trimethylamine + 2 Ferricytochrome c + H2O <=> Trimethylamine N-oxide + 2 Ferrocytochrome c + 2 H+ (R02560, EC 1.7.2.3). Catalysed by trimethylamine-N-oxide reductase (cytochrome c): torA (FEM41_20505).

Other genes on the map
FEM41_20500: cytochrome C [K03532]

Modules complete in this genome
Serine biosynthesis, glycerate-3P => serine (M00020)
